Organism: Pluralibacter gergoviae FB2, genome GCF_000757785.1 (Gammaproteobacteria); 8 of 10 orthologous groups of one pathway present.

- AceF, Pyruvate/2-oxoglutarate dehydrogenase complex, dihydrolipoamide acyltransferase (E2) component (COG0508; EC 2.3.1.12): LG71_RS20780 (WP_043085140.1, 404 aa), LG71_RS23960 (WP_043085975.1, 629 aa)
  N(6)-[(R)-dihydrolipoyl]-L-lysyl-[protein] + acetyl-CoA = N(6)-[(R)-S(8)-acetyldihydrolipoyl]-L-lysyl-[protein] + CoA
- PorA, Pyruvate:ferredoxin oxidoreductase or related 2-oxoacid:ferredoxin oxidoreductase, alpha subunit (COG0674; EC 1.2.7.1): LG71_RS14630 (WP_043083470.1, 1195 aa), LG71_RS17565 (WP_043084259.1, 1174 aa)
  2 oxidized [2Fe-2S]-[ferredoxin] + pyruvate + CoA = 2 reduced [2Fe-2S]-[ferredoxin] + acetyl-CoA + CO2 + H(+)
- PorB, Pyruvate:ferredoxin oxidoreductase or related 2-oxoacid:ferredoxin oxidoreductase, beta subunit (COG1013; EC 1.2.7.1): LG71_RS14630 (WP_043083470.1, 1195 aa), LG71_RS17565 (WP_043084259.1, 1174 aa)
  2 oxidized [2Fe-2S]-[ferredoxin] + pyruvate + CoA = 2 reduced [2Fe-2S]-[ferredoxin] + acetyl-CoA + CO2 + H(+)
- PorG, Pyruvate:ferredoxin oxidoreductase or related 2-oxoacid:ferredoxin oxidoreductase, gamma subunit (COG1014; EC 1.2.7.1): LG71_RS14630 (WP_043083470.1, 1195 aa), LG71_RS17565 (WP_043084259.1, 1174 aa)
  2 oxidized [2Fe-2S]-[ferredoxin] + pyruvate + CoA = 2 reduced [2Fe-2S]-[ferredoxin] + acetyl-CoA + CO2 + H(+)
- PorD, Pyruvate:ferredoxin oxidoreductase or related 2-oxoacid:ferredoxin oxidoreductase, delta subunit (COG1144; EC 1.2.7.1): LG71_RS14635 (WP_043083471.1, 543 aa)
  2 oxidized [2Fe-2S]-[ferredoxin] + pyruvate + CoA = 2 reduced [2Fe-2S]-[ferredoxin] + acetyl-CoA + CO2 + H(+)
- PflD, Pyruvate-formate lyase (COG1882; EC 2.3.1.54): LG71_RS19580 (WP_043084817.1, 760 aa), LG71_RS20060 (WP_043084947.1, 810 aa)
  formate + acetyl-CoA = pyruvate + CoA
- AceE, Pyruvate dehydrogenase complex, dehydrogenase (E1) component (COG2609; EC 1.2.4.1): LG71_RS23965 (WP_043085976.1, 887 aa)
  N(6)-[(R)-lipoyl]-L-lysyl-[protein] + pyruvate + H(+) = N(6)-[(R)-S(8)-acetyldihydrolipoyl]-L-lysyl-[protein] + CO2
- PDC1, TPP-dependent 2-oxoacid decarboxylase, includes indolepyruvate decarboxylase (COG3961; EC 4.1.1.1): LG71_RS11255 (WP_043082630.1, 553 aa)
  a 2-oxocarboxylate + H(+) = an aldehyde + CO2
Not found in this genome: AcoB (COG0022), AcoA (COG1071)

Pathway or system: Pyruvate oxidation.
